Acetyl-CoA biosynthesis in Orlajensenia flava

Class: Metabolic intermediate biosynthesis. Proteins placed by automatic annotation (unreviewed entries).

Sub-pathway: acetyl-CoA from acetate
Step 1 of 2: acetate kinase (EC 2.7.2.1). Genes: ackA (E6C70_13855, A0A4V3WTB6)
  acetate + ATP = acetyl phosphate + ADP [RHEA:11352]
Step 2 of 2: phosphate acetyltransferase (EC 2.3.1.8). Genes: E6C70_13850 (A0A4S4FPW0)
  acetyl-CoA + phosphate = acetyl phosphate + CoA [RHEA:19521]
